# Amino acid metabolism > biosynthesis > aspartate family > aspartate-derived amino acids > aspartate-semialdehyde dehydrogenase

Organism: Glycine max
Source: MapMan bin assignment (PLAZA 5.0)

Genes assigned to this bin (2):
- LOC100793061 (aspartate-semialdehyde dehydrogenase)
- LOC100814757 (aspartate-semialdehyde dehydrogenase)

Identifier: 4.1.2.2.2
Parent bin: Amino acid metabolism > biosynthesis > aspartate family > aspartate-derived amino acids
